# Starch and sucrose metabolism - Triplophysa dalaica
KEGG pathway tdw00500
Organism: Triplophysa dalaica (Eukaryotes > Animals > Fishes > Cypriniformes)
Projected from a reference pathway through KEGG orthologs, so not all of it need apply to this organism.
Class: Metabolism > Carbohydrate metabolism

[Glycogen biosynthesis, glucose-1P => glycogen/starch (module M00854, complete in this genome)]
1) D-Glucose 1-phosphate => UDP-glucose. UTP + D-Glucose 1-phosphate <=> Diphosphate + UDP-glucose (R00289, EC 2.7.7.9). Catalysed by UTP--glucose-1-phosphate uridylyltransferase: ugp2a (130434825), ugp2b (130437003).
2) UDP-glucose => Amylose. UDP-glucose + Amylose <=> UDP + Amylose (R00292, EC 2.4.1.11). Catalysed by glycogen synthase: gys2 (130421280), gys1 (130425722); glycogenin: gyg1b (130412969), gyg1a (130417566), gyg2 (130439908).
3) From the substrate of step 1: D-Glucose 1-phosphate => ADP-glucose. Reaction R00948. No gene is listed for this step.
4) ADP-glucose => Amylose. Reaction R02421. No gene is listed for this step.
5) Amylose <=> Starch (R02110, EC 2.4.1.18). Catalysed by 1,4-alpha-glucan branching enzyme: gbe1b (130428377).

[Glycogen degradation, glycogen => glucose-6P (module M00855, complete in this genome)]
1) Starch => D-Glucose 1-phosphate. Starch + Orthophosphate <=> Amylose + D-Glucose 1-phosphate (R02111, EC 2.4.1.1). Catalysed by glycogen phosphorylase: pygma (130407548), pygmb (130421449), pygl (130432158), pygb (130436501); glycogen debranching enzyme: 130413673, agla (130417401).
2) D-Glucose 1-phosphate <=> D-Glucose 6-phosphate (R08639, EC 5.4.2.2). Catalysed by phosphoglucomutase: 130418264, pgm1 (130425231).

[Further reactions]
D-Glucose => D-Glucose 6-phosphate. ATP + D-Glucose <=> ADP + D-Glucose 6-phosphate (R00299, EC 2.7.1.1, 2.7.1.2). Catalysed by hexokinase: hk2 (130419046), hkdc1 (130431787), hk1 (130431788); glucokinase: gck (130440187).
D-Glucose 6-phosphate => D-Glucose. D-Glucose 6-phosphate + H2O <=> D-Glucose + Orthophosphate (R00303, EC 3.1.3.9). Catalysed by glucose-6-phosphatase: g6pc1b (130425834), g6pc3 (130438649), g6pc1a.1 (130439435), g6pc1a.2 (130439527).
alpha,alpha-Trehalose => D-Glucose. alpha,alpha-Trehalose + H2O <=> 2 D-Glucose (R00010, EC 3.2.1.28). Catalysed by alpha,alpha-trehalase: treh (130435935).
D-Glucose 6-phosphate <=> D-Fructose 6-phosphate (R00771, EC 5.3.1.9). Catalysed by glucose-6-phosphate isomerase: gpia (130413900), gpib (130435987).
D-Glucose 1-phosphate => alpha-D-Glucose 1,6-bisphosphate. 3-Phospho-D-glyceroyl phosphate + D-Glucose 1-phosphate <=> 3-Phospho-D-glycerate + alpha-D-Glucose 1,6-bisphosphate (R01660, EC 2.7.1.106). Catalysed by glucose-1,6-bisphosphate synthase: 130428426.
Cellobiose => D-Glucose. Cellobiose + H2O <=> 2 D-Glucose (R00306, EC 3.2.1.21). Catalysed by beta-glucosidase: gba3 (130425508).
Cellodextrin => Cellobiose + D-Glucose. Cellodextrin + (n-2) H2O <=> (n-2) D-Glucose + Cellobiose (R02887, EC 3.2.1.21). Catalysed by beta-glucosidase: gba3.
Starch => D-Glucose. Starch + H2O <=> D-Glucose + Starch (R01790, EC 3.2.1.3). Catalysed by maltase-glucoamylase: si (130435439).
Maltose => D-Glucose. Maltose + H2O <=> 2 D-Glucose (R00028, EC 3.2.1.20). Catalysed by maltase-glucoamylase: si; lysosomal alpha-glucosidase: gaa2 (130412628), gaa (130426190); neutral alpha-glucosidase C: ganc (130436953).
Dextrin => D-Glucose. Dextrin + H2O <=> D-Glucose + Dextrin (R01791, EC 3.2.1.3). Catalysed by maltase-glucoamylase: si.
UDP-glucose => D-Glucose 1-phosphate. UDP-glucose + H2O <=> UMP + D-Glucose 1-phosphate (R00287, EC 3.6.1.9). Catalysed by ectonucleotide pyrophosphatase/phosphodiesterase family member 1/3: 130415929, enpp1 (130434059).
Sucrose => D-Glucose + D-Fructose. Sucrose + H2O <=> D-Fructose + D-Glucose (R00801, EC 3.2.1.20). Catalysed by maltase-glucoamylase: si; lysosomal alpha-glucosidase: gaa2, gaa; neutral alpha-glucosidase C: ganc.
D-Fructose => D-Fructose 6-phosphate. ATP + D-Fructose <=> ADP + D-Fructose 6-phosphate (R00760, EC 2.7.1.1). Catalysed by hexokinase: hk2, hkdc1, hk1.
beta-D-Glucoside => D-Glucose. beta-D-Glucoside + H2O <=> D-Glucose + ROH (R03527, EC 3.2.1.21). Catalysed by beta-glucosidase: gba3.

[Other genes on the map]
pgm2 (130406920): phosphoglucomutase / phosphopentomutase [K15779; EC 5.4.2.2, 5.4.2.7]

[Modules complete in this genome]
Glycogen degradation, glycogen => glucose-6P (M00855)
Glycogen biosynthesis, glucose-1P => glycogen/starch (M00854)
